Organism: Nocardioides gansuensis. Proteins placed by automatic annotation (unreviewed entries).

Member: thymidylate synthase (EC 2.1.1.45). Genes: thyA (DDE18_15215, A0A2T8F8L7)
  dUMP + (6R)-5,10-methylene-5,6,7,8-tetrahydrofolate = 7,8-dihydrofolate + dTMP [RHEA:12104]

Pathway: dTTP biosynthesis (pyrimidine metabolism) in Nocardioides gansuensis.
